Organism: Galemys pyrenaicus. Proteins placed by automatic annotation (unreviewed entries).

Sub-pathway: 7,8-dihydroneopterin triphosphate from GTP
Step 1 of 1: GTP cyclohydrolase I (EC 3.5.4.16). Genes: J0S82_017199 (A0A8J6DR58)
  GTP + H2O = 7,8-dihydroneopterin 3'-triphosphate + formate + H(+) [RHEA:17473]

Pathway: 7,8-dihydroneopterin triphosphate biosynthesis (cofactor biosynthesis) in Galemys pyrenaicus.
